UDP-N-acetyl-D-glucosamine biosynthesis II

Organism: Zea mays Ki3
Source: MaizeGDB_E2P2_Ki3 E2P2 pathway table (computationally predicted pathway/genome database)

Identifier: UDPNACETYLGALSYN-PWY
Synonyms: UDP-N-acetylgalactosamine biosynthesis; hexosamine biosynthetic pathway
Pathway class: UDP-N-acetyl-D-glucosamine Biosynthesis
Evidence in the reference record: computational

Summary (from the reference record of this pathway):
General Information: UDP-N-acetyl-α-D-glucosamine (UDP-GlcNAc) plays an important role in protein and lipid glycosylation in eukaryotes. The glycans on cell surface glycoproteins are instrumental for cell-cell or cell-matrix interactions, although their exact function is poorly understood [PMID 8278542]. Asn (N)-linked glycans (N-glycans) are components of most membrane-associated and secreted proteins in eukaryotic cells. N-glycans are assembled by the initial step of the transfer of a synthesized dolichol-linked oligosaccharide precursor en bloc to a nascent polypeptide chain in the endoplasmic reticulum (see dolichyl-diphosphooligosaccharide biosynthesis) [PMID 17138701]. UDP-GlcNAc also involves the generation of glycosylphosphatidylinositol linkers for anchoring a variety of cell surface molecules to the plasma membrane. Glycosylphosphatidylinositol assembly initiates with the transfer of GlcNAc from UDP-GlcNAc to an L-1-phosphatidyl-inositol (see reaction an L-1-phosphatidyl-inositol + UDP-N-acetyl-α-D-glucosamine = a 6-(N-acetyl-α-D-glucosaminyl)-1-phosphatidyl-1D-myo-inositol + UDP + H+) [PMID 15772281], which is catalyzed by O-linked N-acetylglucosamine transferases (OGTs). OGT activity is required during gametogenesis and embryogenesis [PMID 12136030]. Generation of UDP-GlcNAc is possible by both de novo synthesis (this pathway) and salvage pathways, and the respective enzymes have been identified. In Arabidopsis, enzymes have been predicted to catalyze all the steps of this pathway, but their catalytic activities remain to be ascertained.

Reactions in order:
1. D-glucopyranose + ATP => D-glucopyranose 6-phosphate + ADP + H+ (EC 2.7.1.1, 2.7.1.2; GLUCOKIN-RXN)
   enzyme: hexokinase, encoded by Zm00029ab078380, Zm00029ab116340, Zm00029ab124510, Zm00029ab146570, Zm00029ab159000, Zm00029ab160050, Zm00029ab297300, Zm00029ab298970, Zm00029ab307580, Zm00029ab368990, Zm00029ab378910, Zm00029ab399450, Zm00029ab446070
2. α-D-glucose 6-phosphate <=> β-D-fructofuranose 6-phosphate (EC 5.3.1.9; PGLUCISOM-RXN)
   enzyme: glucose-6-phosphate isomerase, encoded by Zm00029ab060900, Zm00029ab104110, Zm00029ab330730
3. L-glutamine + β-D-fructofuranose 6-phosphate <=> L-glutamate + D-glucosamine 6-phosphate (EC 2.6.1.16; L-GLN-FRUCT-6-P-AMINOTRANS-RXN)
   enzyme: glutamine--fructose-6-phosphate transaminase (isomerizing), encoded by Zm00029ab169320
4. D-glucosamine 6-phosphate + acetyl-CoA => N-acetyl-D-glucosamine 6-phosphate + H+ + coenzyme A (EC 2.3.1.4; GLUCOSAMINEPNACETYLTRANS-RXN)
   enzyme: glucosamine-phosphate N-acetyltransferase, encoded by Zm00029ab195920
5. N-acetyl-D-glucosamine 6-phosphate => N-acetyl-α-D-glucosamine 1-phosphate (EC 5.4.2.3; PHOSACETYLGLUCOSAMINEMUT-RXN)
   enzyme: phosphoacetylglucosamine mutase, encoded by Zm00029ab123020
6. UTP + N-acetyl-α-D-glucosamine 1-phosphate + H+ => UDP-N-acetyl-α-D-glucosamine + diphosphate (EC 2.7.7.23; NAG1P-URIDYLTRANS-RXN)
   enzyme: UDP-N-acetylglucosamine diphosphorylase, encoded by Zm00029ab072430, Zm00029ab182320, Zm00029ab284110, Zm00029ab310090, Zm00029ab432200, Zm00029ab449690

Genes (25): Zm00029ab078380, Zm00029ab116340, Zm00029ab124510, Zm00029ab146570, Zm00029ab159000, Zm00029ab160050, Zm00029ab297300, Zm00029ab298970, Zm00029ab307580, Zm00029ab368990, Zm00029ab378910, Zm00029ab399450, Zm00029ab446070, Zm00029ab060900, Zm00029ab104110, Zm00029ab330730, Zm00029ab169320, Zm00029ab195920, Zm00029ab123020, Zm00029ab072430, Zm00029ab182320, Zm00029ab284110, Zm00029ab310090, Zm00029ab432200, Zm00029ab449690
